Glutamate degradation

Organism: Arachis duranensis
Source: Plant Reactome R-ADU-1119458; GO: GABA shunt (GO:0006540)

Inferred computationally, by protein orthology, from the curated rice pathway; names of forms and residue numbers follow that pathway's proteins.

Parent pathway: Amino acid catabolism

Steps in order:

(1) Formation of GABA
Inputs: L-Glu
Outputs: CO2 + GABA
Takes place in: cytosol
Catalyst: Homologues of Glutamate decarboxylase, glutamate decarboxylase activity (EC 4.1.1.15)
Where:
  L-Glu = L-glutamate(1-)
  GABA = gamma-aminobutyric acid zwitterion
  Homologues of Glutamate decarboxylase = any of Aradu.X91C4, Aradu.J9V4P, Aradu.2GH9Y
Followed by: step 2

(2) Formation of succinic semialdehyde
Inputs: GABA + PYR
Outputs: L-Ala + SUCCSA
Takes place in: mitochondrial matrix
Catalyst: Aradu.YG7ID [mitochondrion], 4-aminobutyrate:pyruvate transaminase activity (EC 2.6.1.96)
Where:
  PYR = pyruvate
  L-Ala = L-alanine zwitterion
  SUCCSA = 4-oxobutanoate
Followed by: step 3

(3) Formation of succinate
Inputs: H2O + NAD+ [mitochondrial matrix] + SUCCSA [mitochondrial matrix]
Outputs: SUCCA [mitochondrial matrix] + NADH [mitochondrial matrix]
Catalyst: Aradu.9I8ZE [mitochondrion], succinate-semialdehyde dehydrogenase (NAD+) activity (EC 1.2.1.24)
Where:
  SUCCA = succinate(2-)

Participating genes (5): Aradu.2GH9Y, Aradu.9I8ZE, Aradu.J9V4P, Aradu.X91C4, Aradu.YG7ID